A KEGG organism pathway
Organism: Effusibacillus dendaii (Prokaryotes > Bacteria > Bacilli > Effusibacillus)
Derived from the reference map by orthology, which does not show that the pathway is active here.

Reactions
* 2-Oxo-2,3-dihydrofuran-5-acetate => 3-Oxoadipate. 2-Oxo-2,3-dihydrofuran-5-acetate + H2O <=> 3-Oxoadipate (R02991, EC 3.1.1.24). Catalysed by 3-oxoadipate enol-lactonase: skT53_05890, skT53_35210.
* 2-Hydroxy-2,4-pentadienoate => 4-Hydroxy-2-oxopentanoate. 2-Hydroxy-2,4-pentadienoate + H2O <=> 4-Hydroxy-2-oxopentanoate (R02601, EC 4.2.1.80). Catalysed by 2-keto-4-pentenoate hydratase: skT53_33750.
* 4-Hydroxy-2-oxopentanoate => Acetaldehyde + Pyruvate. Acetaldehyde + Pyruvate <=> 4-Hydroxy-2-oxopentanoate (R00750, EC 4.1.3.39). Catalysed by 4-hydroxy 2-oxovalerate aldolase: skT53_33770.
* 2-Hydroxymuconate semialdehyde => 2-Hydroxymuconate. 2-Hydroxymuconate semialdehyde + NAD+ + H2O <=> 2-Hydroxymuconate + NADH + H+ (R02762, EC 1.2.1.85). Catalysed by aminomuconate-semialdehyde/2-hydroxymuconate-6-semialdehyde dehydrogenase: skT53_33740.
* 2-Hydroxymuconate <=> gamma-Oxalocrotonate (R03966, EC 5.3.2.6). Catalysed by 4-oxalocrotonate tautomerase: skT53_33790.
* gamma-Oxalocrotonate => 2-Hydroxy-2,4-pentadienoate. gamma-Oxalocrotonate <=> 2-Hydroxy-2,4-pentadienoate + CO2 (R02602, EC 4.1.1.77). Catalysed by 2-oxo-3-hexenedioate decarboxylase: skT53_33780.
* 3-Oxoadipate => 3-Oxoadipyl-CoA. Succinyl-CoA + 3-Oxoadipate <=> Succinate + 3-Oxoadipyl-CoA (R02990, EC 2.8.3.6). Catalysed by 3-oxoadipate CoA-transferase, alpha subunit: skT53_18260.
* 3-Oxoadipyl-CoA => Succinyl-CoA + Acetyl-CoA. Succinyl-CoA + Acetyl-CoA <=> CoA + 3-Oxoadipyl-CoA (R00829, EC 2.3.1.16). Catalysed by acetyl-CoA acyltransferase: skT53_15800.
* 2-Carboxy-2,5-dihydro-5-oxofuran-2-acetate <=> 2-Oxo-2,3-dihydrofuran-5-acetate. 2-Carboxy-2,5-dihydro-5-oxofuran-2-acetate <=> 2-Oxo-2,3-dihydrofuran-5-acetate + CO2 (R03470, EC 4.1.1.44). Catalysed by 4-carboxymuconolactone decarboxylase: pcaC_1 (skT53_09590), pcaC_2 (skT53_13850), skT53_22630.
* Parapyruvate => Pyruvate. Parapyruvate <=> 2 Pyruvate (R00008, EC 4.1.3.17). Catalysed by 4-hydroxy-4-methyl-2-oxoglutarate aldolase: menG_2 (skT53_06090).
* 4-Hydroxybenzoate <=> 3,4-Dihydroxybenzoate. 4-Hydroxybenzoate + Oxygen + NADPH + H+ <=> 3,4-Dihydroxybenzoate + NADP+ + H2O (R01298, EC 1.14.13.2). Catalysed by p-hydroxybenzoate 3-monooxygenase: pobA (skT53_32120).
* 3-Hydroxypimeloyl-CoA => 3-Oxopimeloyl-CoA. 3-Hydroxypimeloyl-CoA + NAD+ <=> 3-Oxopimeloyl-CoA + NADH + H+ (R05305, EC 1.1.1.35). Catalysed by 3-hydroxyacyl-CoA dehydrogenase: skT53_15810.
* 3-Oxopimeloyl-CoA => Glutaryl-CoA. 3-Oxopimeloyl-CoA + CoA <=> Glutaryl-CoA + Acetyl-CoA (R05586, EC 2.3.1.16). Catalysed by acetyl-CoA acyltransferase: skT53_15800.
* (S)-3-Hydroxybutanoyl-CoA => Acetoacetyl-CoA. (S)-3-Hydroxybutanoyl-CoA + NADP+ <=> Acetoacetyl-CoA + NADPH + H+ (R01976, EC 1.1.1.157). Catalysed by 3-hydroxybutyryl-CoA dehydrogenase: skT53_18060, skT53_18270, skT53_18310, hbd (skT53_26220).
* Acetoacetyl-CoA => Acetyl-CoA. 2 Acetyl-CoA <=> CoA + Acetoacetyl-CoA (R00238, EC 2.3.1.16, 2.3.1.9). Catalysed by acetyl-CoA C-acetyltransferase: thl_1 (skT53_04310), skT53_11210, skT53_12300, skT53_18240, mmgA (skT53_26210), skT53_27020, thl_2 (skT53_29940); acetyl-CoA acyltransferase: skT53_15800.
* Glutaryl-CoA => Glutaconyl-1-CoA. Glutaryl-CoA + Acceptor <=> Glutaconyl-1-CoA + Reduced acceptor (R05579, EC 1.3.99.32). Catalysed by glutaryl-CoA dehydrogenase (non-decarboxylating): skT53_18330.
* 2,3-Dihydroxybenzoate => 3-Carboxy-2-hydroxymuconate semialdehyde. 2,3-Dihydroxybenzoate + Oxygen <=> 3-Carboxy-2-hydroxymuconate semialdehyde (R01507, EC 1.13.11.14). Catalysed by 2,3-dihydroxy-p-cumate/2,3-dihydroxybenzoate 3,4-dioxygenase: skT53_01960.
* 4-Carboxy-4-hydroxy-2-oxoadipate <=> Oxaloacetate + Pyruvate (R00350, EC 4.1.3.17). Catalysed by 4-hydroxy-4-methyl-2-oxoglutarate aldolase: menG_2.

This pathway is Benzoate degradation - Effusibacillus dendaii.
KEGG pathway eff00362
Class: Metabolism > Xenobiotics biodegradation and metabolism
